MapMan bin: RNA processing > pre-mRNA splicing > U1/U2/U4/U5-associated Sm accessory ribonucleoprotein complex > component Sm-D1
Species: Lotus japonicus
Database: MapMan bin assignment (PLAZA 5.0)
Identifier: 16.2.2.2
Parent bin: RNA processing > pre-mRNA splicing > U1/U2/U4/U5-associated Sm accessory ribonucleoprotein complex

Genes assigned to this bin (2):
- Lj5g0027009
- Lj1g0025963
